# Cytoskeleton organisation > actin and tubulin folding > Prefoldin co-chaperone complex > component PFD2

Organism: Cenchrus purpureus
Source: MapMan bin assignment (PLAZA 5.0)

Genes assigned to this bin (3):
- GWHGAORA001394
- GWHGAORA017686
- GWHGAORA053922

Identifier: 20.3.2.2
Parent bin: Cytoskeleton organisation > actin and tubulin folding > Prefoldin co-chaperone complex
